CTP biosynthesis via de novo pathway in Marinomonas fungiae

Class: Pyrimidine metabolism. Proteins placed by automatic annotation (unreviewed entries).

Sub-pathway: UDP from UMP (UMPK route)
Step 1 of 1: UMP kinase (EC 2.7.4.22). Genes: pyrH (Ga0061065_108171, A0A0K6INR9)
  UMP + ATP = UDP + ADP [RHEA:24400]

Sub-pathway: CTP from UDP
Step 2 of 2: CTP synthase (glutamine hydrolyzing) (EC 6.3.4.2). Genes: pyrG (Ga0061065_102458, A0A0K6IJ66)
  UTP + L-glutamine + ATP + H2O = CTP + L-glutamate + ADP + phosphate + 2 H(+) [RHEA:26426]
  L-glutamine + H2O = L-glutamate + NH4(+) [RHEA:15889]
  UTP + NH4(+) + ATP = CTP + ADP + phosphate + 2 H(+) [RHEA:16597]
